Creatine biosynthesis in Xenopus laevis

Class: Amine and polyamine biosynthesis. Proteins placed by automatic annotation (unreviewed entries).

Sub-pathway: creatine from L-arginine and glycine
Step 1 of 2: glycine amidinotransferase (EC 2.1.4.1). Genes: gatm.S (A0A1L8GSU2)
  L-arginine + glycine = guanidinoacetate + L-ornithine [RHEA:13201]
Step 2 of 2: guanidinoacetate N-methyltransferase (EC 2.1.1.2). Genes: gamt.L (A0A1L8HWE8)
  guanidinoacetate + S-adenosyl-L-methionine = creatine + S-adenosyl-L-homocysteine + H(+) [RHEA:10656]
